Organism: Algibacter luteus. Proteins placed by automatic annotation (unreviewed entries).

Member: lipid IVA 3-deoxy-D-manno-octulosonic acid transferase (EC 2.4.99.12). Genes: SAMN05216261_2169 (A0A1M6F2R3)
  lipid IVA (E. coli) + CMP-3-deoxy-beta-D-manno-octulosonate = alpha-Kdo-(2->6)-lipid IVA (E. coli) + CMP + H(+) [RHEA:28066]

Pathway: LPS core biosynthesis (bacterial outer membrane biogenesis) in Algibacter luteus.
